Organism: Thioploca ingrica. Proteins placed by automatic annotation (unreviewed entries).

Member: glycerol-3-phosphate dehydrogenase [NAD(P)(+)] (EC 1.1.1.94); glycerol-3-phosphate dehydrogenase (NAD(+)) (EC 1.1.1.8). Genes: gpsA (THII_2596, A0A090AFJ6)
  sn-glycerol 3-phosphate + NAD(+) = dihydroxyacetone phosphate + NADH + H(+) [RHEA:11092]
  sn-glycerol 3-phosphate + NADP(+) = dihydroxyacetone phosphate + NADPH + H(+) [RHEA:11096]

Pathway: glycerophospholipid metabolism (membrane lipid metabolism) in Thioploca ingrica.
